Organism: Phytoactinopolyspora halophila. Proteins placed by automatic annotation (unreviewed entries).

Sub-pathway: L-homocysteine from S-adenosyl-L-homocysteine
Step 1 of 1: adenosylhomocysteinase (EC 3.13.2.1). Genes: ahcY (DPM12_07050, A0A329QVD5)
  S-adenosyl-L-homocysteine + H2O = L-homocysteine + adenosine [RHEA:21708]

Pathway: L-homocysteine biosynthesis (amino-acid biosynthesis) in Phytoactinopolyspora halophila.
